Pathway: Oxidative phosphorylation - Helicobacter ailurogastricus
KEGG pathway hail00190
Organism: Helicobacter ailurogastricus (Prokaryotes > Bacteria > Campylobacterota > Helicobacter)
Derived from the reference map by orthology, which does not show that the pathway is active here.
Class: Metabolism > Energy metabolism

## Reactions
- Succinate + Quinone => Fumarate + Hydroquinone. Quinone + Succinate <=> Hydroquinone + Fumarate (R02164, EC 1.3.5.1). Catalysed by succinate dehydrogenase flavoprotein subunit: frdA (ASB7_00350); succinate dehydrogenase iron-sulfur subunit: frdB (ASB7_00360); succinate dehydrogenase subunit C: frdC (ASB7_00340).
- Ubiquinone + NADH + H+ => Ubiquinol + NAD+. Ubiquinone + NADH + H+ + 4 H+ <=> Ubiquinol + NAD+ + 4 H+ (R11945, EC 7.1.1.2). Catalysed by NADH-quinone oxidoreductase subunit A: ASB7_06200; NADH-quinone oxidoreductase subunit B: nuoB (ASB7_06210); NADH-quinone oxidoreductase subunit C: ASB7_06220; NADH-quinone oxidoreductase subunit D: nuoD (ASB7_06230); NADH-quinone oxidoreductase subunit E: ASB7_06240; NADH-quinone oxidoreductase subunit G: ASB7_06250; NADH-quinone oxidoreductase subunit H: nuoH (ASB7_06260); NADH-quinone oxidoreductase subunit I: nuoI (ASB7_06270); NADH-quinone oxidoreductase subunit J: ASB7_06280; NADH-quinone oxidoreductase subunit K: nuoK (ASB7_06290); NADH-quinone oxidoreductase subunit L: ASB7_06300; NADH-quinone oxidoreductase subunit M: ASB7_06310; NADH-quinone oxidoreductase subunit N: nuoN (ASB7_06320).

## Other genes on the map
- ASB7_01930: ubiquinol cytochrome C oxidoreductase [K00411; EC 7.1.1.8]
- ASB7_01940: cytochrome b [K00412]
- fbcH (ASB7_01950): ubiquinol cytochrome c oxidoreductase cytochrome c1 subunit [K00413]
- ASB7_11970: cytochrome c oxidase, cbb3-type subunit I [K00404; EC 7.1.1.9]
- ASB7_11960: cytochrome c oxidase, cbb3-type subunit II [K00405]
- ASB7_11950: cytochrome c oxidase, cbb3-type, CcoQ subunit [K00407]
- ccoP (ASB7_11940): cbb3-type cytochrome c oxidase subunit CcoP [K00406]
- ASB7_03000: cytochrome c-553 [K08738]
- atpA (ASB7_08380): ATP synthase subunit alpha [K02111; EC 7.1.2.2, 7.2.2.1]
- ASB7_08410: hypothetical protein [K02112; EC 7.1.2.2, 7.2.2.1]
- atpG (ASB7_08390): ATP synthase gamma chain [K02115]
- ASB7_08370: hypothetical protein [K02113]
- atpC (ASB7_08420): ATP synthase epsilon chain [K02114]
- atpB (ASB7_05370): ATP synthase subunit a [K02108]
- atpF (ASB7_08360): ATP synthase subunit b [K02109]
- atpE (ASB7_02720): ATP synthase subunit c [K02110]
- ppa (ASB7_08560): inorganic pyrophosphatase [K01507; EC 3.6.1.1]
- ASB7_10860: hypothetical protein [K00937; EC 2.7.4.1]

## Modules complete in this genome
- Cytochrome c oxidase, cbb3-type (M00156)
- Cytochrome bc1 complex respiratory unit (M00151)
- F-type ATPase, prokaryotes and chloroplasts (M00157)
